EMBL GEMs Photobacterium gaetbulicola Gung47: Amino acids and related molecules
Organism: Photobacterium gaetbulicola Gung47
5 reactions and 5 genes.
The model file names no subsystems; reactions are grouped by the subsystem or pathway that their identifiers have in BiGG, VMH, KEGG or MetaCyc, so a group may be only a fragment of its pathway.

- N2-Acetyl-L-ornithine + H2O → Acetate + L Ornithine in the cytosol. Acetylornithine deacetylase (EC 3.5.1.14, 3.5.1.16), encoded by WP_044623725.1.
- H2O + N6 Acetyl LL 2 6 diaminopimelate ⇌ LL-2,6-Diaminoheptanedioate + Acetate in the cytosol. N6 acetyl LL 2 6 diaminoheptanedioate amidohydrolase, encoded by WP_044623178.1.
- Carbamoyl phosphate + L Ornithine ⇌ L-Citrulline + H+ + Phosphate in the cytosol. Ornithine carbamoyltransferase (EC 2.1.3.3), encoded by WP_044623727.1.
- Acetyl-CoA + H2O + 2,3,4,5-Tetrahydrodipicolinate → CoA + N Acetyl L 2 amino 6 oxopimelate in the cytosol. Tetrahydrodipicolinate acetyltransferase (EC 2.3.1.-, 2.3.1.89), encoded by WP_044620478.1.
- L-Glutamate + N Acetyl L 2 amino 6 oxopimelate → 2-Oxoglutarate + N6 Acetyl LL 2 6 diaminopimelate in the cytosol. Acetyl L L diaminopimelate aminotransferase, encoded by WP_082060585.1.

Genes: WP_044623725.1, WP_044623178.1, WP_044620478.1, WP_082060585.1, WP_044623727.1